A KEGG organism pathway
Organism: Halococcoides cellulosivorans (Prokaryotes > Archaea > Methanobacteriota > Halococcoides)
Genes are placed on KEGG's reference pathway by orthology. The organism may not use every step.

Reaction sequence 1 (genes listed for only part of it):
1) GTP => (8S)-3',8-Cyclo-7,8-dihydroguanosine 5'-triphosphate. GTP + S-Adenosyl-L-methionine + Reduced acceptor <=> (8S)-3',8-Cyclo-7,8-dihydroguanosine 5'-triphosphate + 5'-Deoxyadenosine + L-Methionine + Acceptor (R09394, EC 4.1.99.22). Catalysed by GTP 3',8-cyclase: moaA (HARCEL1_07370).
2) (8S)-3',8-Cyclo-7,8-dihydroguanosine 5'-triphosphate => Precursor Z. (8S)-3',8-Cyclo-7,8-dihydroguanosine 5'-triphosphate + H2O <=> Precursor Z + Diphosphate (R11372, EC 4.6.1.17). Catalysed by cyclic pyranopterin monophosphate synthase: moaC (HARCEL1_07365).
3) Precursor Z => Molybdopterin. Precursor Z + 2 Thiocarboxy-[sulfur-carrier protein] <=> Molybdopterin + 2 Sulfur-carrier protein (R09395, EC 2.8.1.12). Catalysed by molybdopterin synthase catalytic subunit: HARCEL1_07355.
4) Molybdopterin => Adenylated molybdopterin. Reaction R09726. No gene is listed for this step.
5) Adenylated molybdopterin => Molybdoenzyme molybdenum cofactor. Adenylated molybdopterin + Molybdate <=> Molybdoenzyme molybdenum cofactor + AMP + H2O (R09735, EC 2.10.1.1). Catalysed by molybdopterin molybdotransferase: HARCEL1_07360, HARCEL1_07375.

Further reactions:
* 7,8-Dihydroneopterin => 6-(Hydroxymethyl)-7,8-dihydropterin. 7,8-Dihydroneopterin <=> Glycolaldehyde + 6-(Hydroxymethyl)-7,8-dihydropterin (R03504, EC 4.1.2.25). Catalysed by dihydroneopterin aldolase: HARCEL1_00690.
* 6-(Hydroxymethyl)-7,8-dihydropterin => 6-Hydroxymethyl-7,8-dihydropterin diphosphate. ATP + 6-(Hydroxymethyl)-7,8-dihydropterin <=> AMP + 6-Hydroxymethyl-7,8-dihydropterin diphosphate (R03503, EC 2.7.6.3). Catalysed by 2-amino-4-hydroxy-6-hydroxymethyldihydropteridine diphosphokinase: HARCEL1_02365.
* 6-(Hydroxymethyl)-7,8-dihydropterin => Dihydropteroate. 6-(Hydroxymethyl)-7,8-dihydropterin + 4-Aminobenzoate <=> Dihydropteroate + H2O (R03066, EC 2.5.1.15). Catalysed by dihydropteroate synthase: folP (HARCEL1_02360); dihydrofolate synthase / dihydropteroate synthase: folP (HARCEL1_06305).
* 6-Hydroxymethyl-7,8-dihydropterin diphosphate => Dihydropteroate. 6-Hydroxymethyl-7,8-dihydropterin diphosphate + 4-Aminobenzoate <=> Diphosphate + Dihydropteroate (R03067, EC 2.5.1.15). Catalysed by dihydropteroate synthase: folP; dihydrofolate synthase / dihydropteroate synthase: folP.
* Dihydropteroate => Dihydrofolate. ATP + Dihydropteroate + L-Glutamate <=> ADP + Orthophosphate + Dihydrofolate (R02237, EC 6.3.2.12). Catalysed by dihydrofolate synthase / dihydropteroate synthase: folP.
* Dihydrofolate <=> Tetrahydrofolate. Tetrahydrofolate + NAD+ <=> Dihydrofolate + NADH + H+ (R00936, EC 1.5.1.3). Catalysed by dihydrofolate reductase: HARCEL1_06760.
* Dihydrofolate <=> Tetrahydrofolate. Tetrahydrofolate + NADP+ <=> Dihydrofolate + NADPH + H+ (R00939, EC 1.5.1.3). Catalysed by dihydrofolate reductase: HARCEL1_06760.
* 7,8-Dihydroneopterin 3'-triphosphate => 6-Carboxy-5,6,7,8-tetrahydropterin. 7,8-Dihydroneopterin 3'-triphosphate + H2O <=> 6-Carboxy-5,6,7,8-tetrahydropterin + Acetaldehyde + Triphosphate (R09959, EC 4.1.2.50). Catalysed by 6-pyruvoyltetrahydropterin/6-carboxytetrahydropterin synthase: HARCEL1_12880.
* 6-Carboxy-5,6,7,8-tetrahydropterin => 7-Carboxy-7-carbaguanine. 6-Carboxy-5,6,7,8-tetrahydropterin <=> 7-Carboxy-7-carbaguanine + Ammonia (R10002, EC 4.3.99.3). Catalysed by 7-carboxy-7-deazaguanine synthase: HARCEL1_12875.
* 7-Carboxy-7-carbaguanine => 7-Cyano-7-carbaguanine. 2 ATP + Ammonia + 7-Carboxy-7-carbaguanine <=> 2 AMP + 2 Diphosphate + 7-Cyano-7-carbaguanine (R09978, EC 6.3.4.20). Catalysed by 7-cyano-7-deazaguanine synthase: queC (HARCEL1_12870).
* 7,8-Dihydroneopterin 3'-triphosphate => 6-Pyruvoyltetrahydropterin. 7,8-Dihydroneopterin 3'-triphosphate <=> 6-Pyruvoyltetrahydropterin + Triphosphate (R04286, EC 4.2.3.12). Catalysed by 6-pyruvoyltetrahydropterin/6-carboxytetrahydropterin synthase: HARCEL1_12880.
* GTP => 7,8-Dihydroneopterin 2',3'-cyclic phosphate. GTP + H2O <=> 7,8-Dihydroneopterin 2',3'-cyclic phosphate + Formate + Diphosphate (R10348, EC 3.5.4.39). Catalysed by GTP cyclohydrolase IV: HARCEL1_07315.
* 4-(beta-D-Ribofuranosyl)aniline 5'-phosphate + 6-Hydroxymethyl-7,8-dihydropterin diphosphate => N-[(7,8-Dihydropterin-6-yl)methyl]-4-(beta-D-ribofuranosyl)aniline 5'-phosphate. 6-Hydroxymethyl-7,8-dihydropterin diphosphate + 4-(beta-D-Ribofuranosyl)aniline 5'-phosphate <=> N-[(7,8-Dihydropterin-6-yl)methyl]-4-(beta-D-ribofuranosyl)aniline 5'-phosphate + Diphosphate (R10339, EC 2.5.1.105). Catalysed by 7,8-dihydropterin-6-yl-methyl-4-(beta-D-ribofuranosyl)aminobenzene 5'-phosphate synthase: HARCEL1_00290.
* Dihydrofolate <=> Folate. Dihydrofolate + NAD+ <=> Folate + NADH + H+ (R02235, EC 1.5.1.3). Catalysed by dihydrofolate reductase: HARCEL1_06760.
* Folate => Tetrahydrofolate. Tetrahydrofolate + 2 NAD+ <=> Folate + 2 NADH + 2 H+ (R00937, EC 1.5.1.3). Catalysed by dihydrofolate reductase: HARCEL1_06760.
* Folate => Tetrahydrofolate. Tetrahydrofolate + 2 NADP+ <=> Folate + 2 NADPH + 2 H+ (R00940, EC 1.5.1.3). Catalysed by dihydrofolate reductase: HARCEL1_06760.
* Dihydrofolate <=> Folate. Dihydrofolate + NADP+ <=> Folate + NADPH + H+ (R02236, EC 1.5.1.3). Catalysed by dihydrofolate reductase: HARCEL1_06760.
* 4a-Hydroxytetrahydrobiopterin => Dihydrobiopterin. 4a-Hydroxytetrahydrobiopterin <=> Dihydrobiopterin + H2O (R04734, EC 4.2.1.96). Catalysed by 4a-hydroxytetrahydrobiopterin dehydratase: HARCEL1_06055.
* 7,8-Dihydrobiopterin => Tetrahydrobiopterin. Tetrahydrobiopterin + NADP+ <=> 7,8-Dihydrobiopterin + NADPH + H+ (R11765, EC 1.5.1.3). Catalysed by dihydrofolate reductase: HARCEL1_06760.
* 5-Phospho-alpha-D-ribose 1-diphosphate + 4-Hydroxybenzoate => 4-(beta-D-Ribofuranosyl)phenol 5'-phosphate. 5-Phospho-alpha-D-ribose 1-diphosphate + 4-Hydroxybenzoate <=> 4-(beta-D-Ribofuranosyl)phenol 5'-phosphate + CO2 + Diphosphate (R11102, EC 2.4.2.54). Catalysed by beta-ribofuranosylaminobenzene 5'-phosphate synthase: HARCEL1_05620.

This pathway is Folate biosynthesis - Halococcoides cellulosivorans.
KEGG pathway harc00790
Class: Metabolism > Metabolism of cofactors and vitamins
